# Arginine and proline metabolism - Nonomuraea gerenzanensis
KEGG pathway ngn00330
Organism: Nonomuraea gerenzanensis (Prokaryotes > Bacteria > Actinomycetota > Nonomuraea)
Projected from a reference pathway through KEGG orthologs, so not all of it need apply to this organism.
Only part of this genome's gene assignments is listed here.
Class: Metabolism > Amino acid metabolism

Polyamine biosynthesis, arginine => ornithine => putrescine (module M00134, partly present)
1) L-Arginine => L-Ornithine. L-Arginine + H2O <=> L-Ornithine + Urea (R00551, EC 3.5.3.1). Catalysed by arginase: LCN96_29910. Alternatively: L-Arginine + 2 H2O <=> L-Ornithine + CO2 + 2 Ammonia (R13308, EC 3.5.3.27). Catalysed by arginine dihydrolase: LCN96_12390.
2) L-Ornithine => Putrescine. Reaction R00670.

GABA biosynthesis, eukaryotes, putrescine => GABA (module M00135, partly present)
1) Putrescine => N-Acetylputrescine. Reaction R01156.
2) N-Acetylputrescine => N4-Acetylaminobutanal. N-Acetylputrescine + H2O + Oxygen <=> N4-Acetylaminobutanal + Ammonia + Hydrogen peroxide (R04025, EC 1.4.3.4). Catalysed by monoamine oxidase: LCN96_39355, LCN96_48180.
3) N4-Acetylaminobutanal => 4-Acetamidobutanoate. N4-Acetylaminobutanal + NAD+ + H2O <=> 4-Acetamidobutanoate + NADH + H+ (R05050, EC 1.2.1.3). Catalysed by aldehyde dehydrogenase (NAD+): LCN96_03135, LCN96_27025, LCN96_33455, LCN96_43835, LCN96_47415.
4) 4-Acetamidobutanoate => 4-Aminobutanoate. Reaction R01987.

Further reactions
- L-Arginine => Agmatine. L-Arginine <=> Agmatine + CO2 (R00566, EC 4.1.1.19). Catalysed by arginine decarboxylase: LCN96_44910.
- L-Glutamate => L-Glutamyl 5-phosphate. ATP + L-Glutamate <=> ADP + L-Glutamyl 5-phosphate (R00239, EC 2.7.2.11). Catalysed by glutamate 5-kinase: proB (LCN96_43560).
- L-Ornithine <=> L-Glutamate 5-semialdehyde. L-Ornithine + 2-Oxoglutarate <=> L-Glutamate 5-semialdehyde + L-Glutamate (R00667, EC 2.6.1.13). Catalysed by ornithine--oxo-acid transaminase: rocD (LCN96_12385).
- L-Glutamate 5-semialdehyde => L-Glutamate. L-Glutamate 5-semialdehyde + NADP+ + H2O <=> L-Glutamate + NADPH + H+ (R13148, EC 1.2.1.88). Catalysed by 1-pyrroline-5-carboxylate dehydrogenase: pruA (LCN96_19285).
- N(omega)-Hydroxyarginine => Nitric oxide. 2 N(omega)-Hydroxyarginine + Reduced flavodoxin + 2 Oxygen <=> 2 L-Citrulline + 2 Nitric oxide + Oxidized flavodoxin + 2 H2O (R11713, EC 1.14.14.47). Catalysed by nitric-oxide synthase, bacterial: LCN96_12835, LCN96_31860.
- L-Arginine => N(omega)-Hydroxyarginine. 2 L-Arginine + 2 Reduced flavodoxin + 2 Oxygen <=> 2 N(omega)-Hydroxyarginine + 2 Oxidized flavodoxin + 2 H2O (R11712, EC 1.14.14.47). Catalysed by nitric-oxide synthase, bacterial: LCN96_12835, LCN96_31860.
- 4-Aminobutyraldehyde => 4-Aminobutanoate. 4-Aminobutyraldehyde + NADP+ + H2O <=> 4-Aminobutanoate + NADPH + H+ (R01986, EC 1.2.1.3). Catalysed by aldehyde dehydrogenase (NAD+): LCN96_03135, LCN96_27025, LCN96_33455, LCN96_43835, LCN96_47415.
- 4-Aminobutyraldehyde => 4-Aminobutanoate. 4-Aminobutyraldehyde + NAD+ + H2O <=> 4-Aminobutanoate + NADH + H+ (R02549, EC 1.2.1.3). Catalysed by aldehyde dehydrogenase (NAD+): LCN96_03135, LCN96_27025, LCN96_33455, LCN96_43835, LCN96_47415.
- Spermidine => 4-Aminobutyraldehyde. Spermidine + Oxygen + H2O <=> 1,3-Diaminopropane + 4-Aminobutyraldehyde + Hydrogen peroxide (R01914, EC 1.5.99.6). Catalysed by spermidine dehydrogenase: LCN96_01240.
- Spermidine => 4-Aminobutyraldehyde. Spermidine + Acceptor + H2O <=> 1,3-Diaminopropane + 4-Aminobutyraldehyde + Reduced acceptor (R01915, EC 1.5.99.6). Catalysed by spermidine dehydrogenase: LCN96_01240.
- N-Methylhydantoin <=> N-Carbamoylsarcosine. ATP + N-Methylhydantoin + 2 H2O <=> ADP + Orthophosphate + N-Carbamoylsarcosine (R03187, EC 3.5.2.14). Catalysed by N-methylhydantoinase A: LCN96_32945, LCN96_40705; N-methylhydantoinase B: LCN96_16235.
- L-Glutamate 5-semialdehyde => L-Glutamate. L-Glutamate 5-semialdehyde + NAD+ + H2O <=> L-Glutamate + NADH + H+ (R00245, EC 1.2.1.88). Catalysed by 1-pyrroline-5-carboxylate dehydrogenase: pruA.
- (S)-1-Pyrroline-5-carboxylate => L-Glutamate. (S)-1-Pyrroline-5-carboxylate + NAD+ + 2 H2O <=> L-Glutamate + NADH + H+ (R00707, EC 1.2.1.88). Catalysed by 1-pyrroline-5-carboxylate dehydrogenase: pruA.
- L-4-Hydroxyglutamate semialdehyde => L-erythro-4-Hydroxyglutamate. L-erythro-4-Hydroxyglutamate + NADH + H+ <=> L-4-Hydroxyglutamate semialdehyde + NAD+ + H2O (R05051, EC 1.2.1.88). Catalysed by 1-pyrroline-5-carboxylate dehydrogenase: pruA.
- L-erythro-4-Hydroxyglutamate => (4R)-4-Hydroxy-2-oxoglutarate. L-erythro-4-Hydroxyglutamate + 2-Oxoglutarate <=> (4R)-4-Hydroxy-2-oxoglutarate + L-Glutamate (R05052, EC 2.6.1.1). Catalysed by aspartate aminotransferase: LCN96_04565, LCN96_44655, LCN96_55610.
- L-1-Pyrroline-3-hydroxy-5-carboxylate => L-erythro-4-Hydroxyglutamate. L-1-Pyrroline-3-hydroxy-5-carboxylate + NAD+ + 2 H2O <=> L-erythro-4-Hydroxyglutamate + NADH + H+ (R04444, EC 1.2.1.88). Catalysed by 1-pyrroline-5-carboxylate dehydrogenase: pruA.
- L-1-Pyrroline-3-hydroxy-5-carboxylate => L-erythro-4-Hydroxyglutamate. L-1-Pyrroline-3-hydroxy-5-carboxylate + NADP+ + 2 H2O <=> L-erythro-4-Hydroxyglutamate + NADPH + H+ (R04445, EC 1.2.1.88). Catalysed by 1-pyrroline-5-carboxylate dehydrogenase: pruA.
- L-Proline <=> D-Proline (R01255, EC 5.1.1.4). Catalysed by proline racemase: LCN96_36025, LCN96_36030.
- Peptide => L-Proline. Peptide + H2O <=> L-Proline + Peptide (R00135, EC 3.4.11.5). Catalysed by proline iminopeptidase: pip (LCN96_08685), LCN96_21770, LCN96_24715, pip (LCN96_38615), pip (LCN96_50740).

Other genes on the map
- speB (LCN96_10105): agmatinase [K25365; EC 3.5.3.7, 3.5.3.10]

Modules complete in this genome
- Proline biosynthesis, glutamate => proline (M00015)
- Proline metabolism (M00972)
